Integrated stress response (ISR) signaling pathway - Luteipulveratus mongoliensis
KEGG pathway lmoi04156
Organism: Luteipulveratus mongoliensis (Prokaryotes > Bacteria > Actinomycetota > Luteipulveratus)
Derived from the reference map by orthology, which does not show that the pathway is active here.
Class: Cellular Processes > Cell growth and death

Genes:
  dnaK (VV02_05685): molecular chaperone DnaK [K04043]
  groEL (VV02_08000): molecular chaperone GroEL [K04077; EC 5.6.1.7]
  groEL (VV02_09460): molecular chaperone GroEL [K04077; EC 5.6.1.7]
